# Arginine and proline metabolism - Sulfitobacter faviae
KEGG pathway sfav00330
Organism: Sulfitobacter faviae (Prokaryotes > Bacteria > Alphaproteobacteria > Sulfitobacter)
Genes are placed on KEGG's reference pathway by orthology. The organism may not use every step.
Class: Metabolism > Amino acid metabolism

[Proline biosynthesis, glutamate => proline (module M00015, complete in this genome)]
Step 1: L-Glutamate => L-Glutamyl 5-phosphate. ATP + L-Glutamate <=> ADP + L-Glutamyl 5-phosphate (R00239, EC 2.7.2.11). Catalysed by glutamate 5-kinase: proB (PL335_07765).
Step 2: L-Glutamyl 5-phosphate => L-Glutamate 5-semialdehyde. L-Glutamate 5-semialdehyde + Orthophosphate + NADP+ <=> L-Glutamyl 5-phosphate + NADPH + H+ (R03313, EC 1.2.1.41). Catalysed by glutamate-5-semialdehyde dehydrogenase: PL335_07770.
Step 3: L-Glutamate 5-semialdehyde <=> (S)-1-Pyrroline-5-carboxylate. L-Glutamate 5-semialdehyde <=> (S)-1-Pyrroline-5-carboxylate + H2O (R03314). Non-enzymatic.
Step 4: (S)-1-Pyrroline-5-carboxylate <=> L-Proline. L-Proline + NADP+ <=> (S)-1-Pyrroline-5-carboxylate + NADPH + H+ (R01251, EC 1.5.1.2). Catalysed by pyrroline-5-carboxylate reductase: proC (PL335_03400).

[Polyamine biosynthesis, arginine => ornithine => putrescine (module M00134, complete in this genome)]
Step 1: L-Arginine => L-Ornithine. L-Arginine + H2O <=> L-Ornithine + Urea (R00551, EC 3.5.3.1). Catalysed by arginase: rocF (PL335_06165).
Step 2: L-Ornithine => Putrescine. L-Ornithine <=> Putrescine + CO2 (R00670, EC 4.1.1.17). Catalysed by ornithine decarboxylase: PL335_10610, PL335_14470.

[Proline degradation, proline => glutamate (module M00970, complete in this genome)]
Step 1: L-Proline => (S)-1-Pyrroline-5-carboxylate. L-Proline + Quinone <=> (S)-1-Pyrroline-5-carboxylate + Hydroquinone (R01253, EC 1.5.5.2). Catalysed by RHH-type transcriptional regulator, proline utilization regulon repressor / proline dehydrogenase / delta 1-pyrroline-5-carboxylate dehydrogenase: putA (PL335_10580).
Step 2: (S)-1-Pyrroline-5-carboxylate <=> L-Glutamate 5-semialdehyde. L-Glutamate 5-semialdehyde <=> (S)-1-Pyrroline-5-carboxylate + H2O (R03314). Non-enzymatic.
Step 3: L-Glutamate 5-semialdehyde => L-Glutamate. L-Glutamate 5-semialdehyde + NADP+ + H2O <=> L-Glutamate + NADPH + H+ (R13148, EC 1.2.1.88). Catalysed by RHH-type transcriptional regulator, proline utilization regulon repressor / proline dehydrogenase / delta 1-pyrroline-5-carboxylate dehydrogenase: putA.

[GABA biosynthesis, eukaryotes, putrescine => GABA (module M00135, partly present)]
Step 1: Putrescine => N-Acetylputrescine. Reaction R01156. No gene is listed for this step.
Step 2: N-Acetylputrescine => N4-Acetylaminobutanal. N-Acetylputrescine + H2O + Oxygen <=> N4-Acetylaminobutanal + Ammonia + Hydrogen peroxide (R04025, EC 1.4.3.4). Catalysed by monoamine oxidase: PL335_12605, PL335_16750.
Step 3: N4-Acetylaminobutanal => 4-Acetamidobutanoate. N4-Acetylaminobutanal + NAD+ + H2O <=> 4-Acetamidobutanoate + NADH + H+ (R05050, EC 1.2.1.3). Catalysed by aldehyde dehydrogenase (NAD+): PL335_02045, PL335_06570, PL335_16315.
Step 4: 4-Acetamidobutanoate => 4-Aminobutanoate. Reaction R01987. No gene is listed for this step.

[Further reactions]
- Agmatine => Putrescine. Agmatine + H2O <=> Putrescine + Urea (R01157, EC 3.5.3.11). Catalysed by agmatinase: speB (PL335_08330).
- gamma-L-Glutamylputrescine => gamma-Glutamyl-gamma-aminobutyraldehyde. gamma-L-Glutamylputrescine + H2O + Oxygen <=> gamma-Glutamyl-gamma-aminobutyraldehyde + Ammonia + Hydrogen peroxide (R07415, EC 1.4.3.-). Catalysed by gamma-glutamylputrescine oxidase: PL335_04670, PL335_12325.
- (S)-1-Pyrroline-5-carboxylate <=> L-Proline. L-Proline + NAD+ <=> (S)-1-Pyrroline-5-carboxylate + NADH + H+ (R01248, EC 1.5.1.2). Catalysed by pyrroline-5-carboxylate reductase: proC.
- 4-Guanidinobutanamide => 4-Guanidinobutanoate. 4-Guanidinobutanamide + H2O <=> 4-Guanidinobutanoate + Ammonia (R03180, EC 3.5.1.4). Catalysed by amidase: PL335_06055, PL335_13455.
- L-Arginine => 5-Guanidino-2-oxopentanoate. L-Arginine + Pyruvate <=> 5-Guanidino-2-oxopentanoate + L-Alanine (R08197, EC 2.6.1.84). Catalysed by arginine:pyruvate transaminase: PL335_08590.
- 4-Aminobutyraldehyde => 4-Aminobutanoate. 4-Aminobutyraldehyde + NADP+ + H2O <=> 4-Aminobutanoate + NADPH + H+ (R01986, EC 1.2.1.3). Catalysed by aldehyde dehydrogenase (NAD+): PL335_02045, PL335_06570, PL335_16315.
- 4-Aminobutyraldehyde => 4-Aminobutanoate. 4-Aminobutyraldehyde + NAD+ + H2O <=> 4-Aminobutanoate + NADH + H+ (R02549, EC 1.2.1.3). Catalysed by aldehyde dehydrogenase (NAD+): PL335_02045, PL335_06570, PL335_16315.
- Putrescine => 4-Aminobutyraldehyde. Putrescine + Pyruvate <=> 4-Aminobutyraldehyde + L-Alanine (R08714, EC 2.6.1.113). Catalysed by putrescine---pyruvate transaminase: PL335_15295.
- Carboxyspermidine => Spermidine. Carboxyspermidine <=> Spermidine + CO2 (R09081, EC 4.1.1.96). Catalysed by carboxynorspermidine decarboxylase: PL335_03480.
- Creatinine <=> Creatine. Creatinine + H2O <=> Creatine (R01884, EC 3.5.2.10). Catalysed by creatinine amidohydrolase: PL335_16560.
- Creatinine => N-Methylhydantoin. Creatinine + H2O <=> N-Methylhydantoin + Ammonia (R02922, EC 3.5.4.21). Catalysed by cytosine/creatinine deaminase: PL335_11990.
- N-Methylhydantoin <=> N-Carbamoylsarcosine. ATP + N-Methylhydantoin + 2 H2O <=> ADP + Orthophosphate + N-Carbamoylsarcosine (R03187, EC 3.5.2.14). Catalysed by N-methylhydantoinase A: PL335_00640; N-methylhydantoinase B: PL335_00645.
- L-Glutamate 5-semialdehyde => L-Glutamate. L-Glutamate 5-semialdehyde + NAD+ + H2O <=> L-Glutamate + NADH + H+ (R00245, EC 1.2.1.88). Catalysed by RHH-type transcriptional regulator, proline utilization regulon repressor / proline dehydrogenase / delta 1-pyrroline-5-carboxylate dehydrogenase: putA.
- (S)-1-Pyrroline-5-carboxylate => L-Glutamate. (S)-1-Pyrroline-5-carboxylate + NAD+ + 2 H2O <=> L-Glutamate + NADH + H+ (R00707, EC 1.2.1.88). Catalysed by RHH-type transcriptional regulator, proline utilization regulon repressor / proline dehydrogenase / delta 1-pyrroline-5-carboxylate dehydrogenase: putA.
- L-1-Pyrroline-3-hydroxy-5-carboxylate => Hydroxyproline. Hydroxyproline + NAD+ <=> L-1-Pyrroline-3-hydroxy-5-carboxylate + NADH + H+ (R03291, EC 1.5.1.2). Catalysed by pyrroline-5-carboxylate reductase: proC.
- L-1-Pyrroline-3-hydroxy-5-carboxylate => Hydroxyproline. Hydroxyproline + NADP+ <=> L-1-Pyrroline-3-hydroxy-5-carboxylate + NADPH + H+ (R03293, EC 1.5.1.2). Catalysed by pyrroline-5-carboxylate reductase: proC.
- L-4-Hydroxyglutamate semialdehyde => L-erythro-4-Hydroxyglutamate. L-erythro-4-Hydroxyglutamate + NADH + H+ <=> L-4-Hydroxyglutamate semialdehyde + NAD+ + H2O (R05051, EC 1.2.1.88). Catalysed by RHH-type transcriptional regulator, proline utilization regulon repressor / proline dehydrogenase / delta 1-pyrroline-5-carboxylate dehydrogenase: putA.
- L-erythro-4-Hydroxyglutamate => (4R)-4-Hydroxy-2-oxoglutarate. L-erythro-4-Hydroxyglutamate + 2-Oxoglutarate <=> (4R)-4-Hydroxy-2-oxoglutarate + L-Glutamate (R05052, EC 2.6.1.1). Catalysed by aspartate aminotransferase: PL335_04515; aspartate aminotransferase: PL335_01490.
- L-erythro-4-Hydroxyglutamate => (4R)-4-Hydroxy-2-oxoglutarate. D-Aspartate + (4R)-4-Hydroxy-2-oxoglutarate <=> Oxaloacetate + L-erythro-4-Hydroxyglutamate (R05053, EC 2.6.1.21). Catalysed by D-alanine transaminase: PL335_14625.
- L-1-Pyrroline-3-hydroxy-5-carboxylate => L-erythro-4-Hydroxyglutamate. L-1-Pyrroline-3-hydroxy-5-carboxylate + NAD+ + 2 H2O <=> L-erythro-4-Hydroxyglutamate + NADH + H+ (R04444, EC 1.2.1.88). Catalysed by RHH-type transcriptional regulator, proline utilization regulon repressor / proline dehydrogenase / delta 1-pyrroline-5-carboxylate dehydrogenase: putA.
- L-1-Pyrroline-3-hydroxy-5-carboxylate => L-erythro-4-Hydroxyglutamate. L-1-Pyrroline-3-hydroxy-5-carboxylate + NADP+ + 2 H2O <=> L-erythro-4-Hydroxyglutamate + NADPH + H+ (R04445, EC 1.2.1.88). Catalysed by RHH-type transcriptional regulator, proline utilization regulon repressor / proline dehydrogenase / delta 1-pyrroline-5-carboxylate dehydrogenase: putA.
- L-Ornithine <=> L-Proline. L-Ornithine <=> L-Proline + Ammonia (R00671, EC 4.3.1.12). Catalysed by ornithine cyclodeaminase: PL335_06160.
- Peptide => L-Proline. Peptide + H2O <=> L-Proline + Peptide (R00135, EC 3.4.11.5). Catalysed by proline iminopeptidase: pip (PL335_00175).
- trans-3-Hydroxy-L-proline => 1-Pyrroline-2-carboxylate. trans-3-Hydroxy-L-proline <=> 1-Pyrroline-2-carboxylate + H2O (R04374, EC 4.2.1.77). Catalysed by trans-L-3-hydroxyproline dehydratase: PL335_15945.
- Carboxynorspermidine => Norspermidine. Carboxynorspermidine <=> Norspermidine + CO2 (R09082, EC 4.1.1.96). Catalysed by carboxynorspermidine decarboxylase: PL335_03480.
- cis-3-Hydroxy-L-proline => 1-Pyrroline-2-carboxylate. cis-3-Hydroxy-L-proline <=> 1-Pyrroline-2-carboxylate + H2O (R11625, EC 4.2.1.171). Catalysed by cis-L-3-hydroxyproline dehydratase: PL335_15950.

[Modules complete in this genome]
- Polyamine biosynthesis, arginine => ornithine => putrescine (M00134)
- Proline biosynthesis, glutamate => proline (M00015)
- Proline degradation, proline => glutamate (M00970)
